Pathway: Cysteine and methionine metabolism - Pyrodictium abyssi
KEGG pathway pabi00270
Organism: Pyrodictium abyssi (Prokaryotes > Archaea > Thermoproteota > Pyrodictium)
Genes are placed on KEGG's reference pathway by orthology. The organism may not use every step.
Class: Metabolism > Amino acid metabolism

[Methionine degradation (module M00035, complete in this genome)]
(1) L-Methionine => S-Adenosyl-L-methionine. Orthophosphate + Diphosphate + S-Adenosyl-L-methionine <=> ATP + L-Methionine + H2O (R00177, EC 2.5.1.6). Catalysed by S-adenosylmethionine synthetase: PABY_03780.
(2) S-Adenosyl-L-methionine => S-Adenosyl-L-homocysteine. S-Adenosyl-L-methionine + DNA cytosine <=> S-Adenosyl-L-homocysteine + 5-Methylcytosine in DNA (R04858, EC 2.1.1.37). Catalysed by DNA (cytosine-5)-methyltransferase 1: PABY_10610.
(3) S-Adenosyl-L-homocysteine => L-Homocysteine. S-Adenosyl-L-homocysteine + H2O <=> Adenosine + L-Homocysteine (R00192, EC 3.13.2.1). Catalysed by adenosylhomocysteinase: ahcY (PABY_10580).
(4) L-Serine + L-Homocysteine => L-Cystathionine. L-Serine + L-Homocysteine <=> L-Cystathionine + H2O (R01290, EC 4.2.1.22). Catalysed by cysteine synthase / O-phosphoserine sulfhydrylase / cystathionine beta-synthase: PABY_05110.

[Methionine biosynthesis, aspartate => homoserine => methionine (module M00017, partly present)]
(1) L-Aspartate => 4-Phospho-L-aspartate. ATP + L-Aspartate <=> ADP + 4-Phospho-L-aspartate (R00480, EC 2.7.2.4). Catalysed by aspartate kinase: PABY_01040.
(2) 4-Phospho-L-aspartate => L-Aspartate 4-semialdehyde. L-Aspartate 4-semialdehyde + Orthophosphate + NADP+ <=> 4-Phospho-L-aspartate + NADPH + H+ (R02291, EC 1.2.1.11). Catalysed by aspartate-semialdehyde dehydrogenase: asd (PABY_01030).
(3) L-Aspartate 4-semialdehyde <=> L-Homoserine. L-Homoserine + NAD+ <=> L-Aspartate 4-semialdehyde + NADH + H+ (R01773, EC 1.1.1.3). Catalysed by homoserine dehydrogenase: PABY_01050. Alternatively: L-Homoserine + NADP+ <=> L-Aspartate 4-semialdehyde + NADPH + H+ (R01775, EC 1.1.1.3). Catalysed by homoserine dehydrogenase: PABY_01050.
(4) L-Homoserine <=> O-Succinyl-L-homoserine. Reaction R01777. No gene is listed for this step.
(5) O-Succinyl-L-homoserine => L-Cystathionine. O-Succinyl-L-homoserine + L-Cysteine <=> L-Cystathionine + Succinate (R03260, EC 2.5.1.48). Catalysed by cystathionine gamma-synthase: PABY_20700.
(6) From the product of step 3: L-Homoserine => O-Phospho-L-homoserine. ATP + L-Homoserine <=> ADP + O-Phospho-L-homoserine (R01771, EC 2.7.1.39). Catalysed by homoserine kinase: PABY_20690.
(7) O-Phospho-L-homoserine => L-Cystathionine. Reaction R13363. No gene is listed for this step.
(8) L-Cystathionine => L-Homocysteine. Reaction R01286. No gene is listed for this step.
(9) L-Homocysteine => L-Methionine. 5-Methyltetrahydropteroyltri-L-glutamate + L-Homocysteine <=> Tetrahydropteroyltri-L-glutamate + L-Methionine (R04405, EC 2.1.1.14). Catalysed by 5-methyltetrahydropteroyltriglutamate--homocysteine methyltransferase: PABY_19970, PABY_21650.

[Further reactions]
S-Adenosyl-L-methionine => S-Adenosylmethioninamine. S-Adenosyl-L-methionine + H+ <=> S-Adenosylmethioninamine + CO2 (R00178, EC 4.1.1.50). Catalysed by S-adenosylmethionine decarboxylase: speD_1 (PABY_07780), speD_2 (PABY_10020).
S-Adenosylmethioninamine => 5'-Methylthioadenosine. S-Adenosylmethioninamine + Putrescine <=> 5'-Methylthioadenosine + Spermidine (R01920, EC 2.5.1.16). Catalysed by spermidine synthase: speE_1 (PABY_03530), speE_2 (PABY_20670).
5'-Methylthioadenosine => S-Methyl-5-thio-D-ribose 1-phosphate. 5'-Methylthioadenosine + Orthophosphate <=> Adenine + S-Methyl-5-thio-D-ribose 1-phosphate (R01402, EC 2.4.2.28). Catalysed by 5'-methylthioadenosine phosphorylase: PABY_03180, PABY_16520.
O-Acetyl-L-serine + Hydrogen sulfide => L-Cysteine. O-Acetyl-L-serine + Hydrogen sulfide <=> L-Cysteine + Acetate (R00897, EC 2.5.1.47, 2.5.1.65). Catalysed by cysteine synthase: cysK (PABY_04210); cysteine synthase / O-phosphoserine sulfhydrylase / cystathionine beta-synthase: PABY_05110.
O-Acetyl-L-homoserine => L-Homocysteine. O-Acetyl-L-homoserine + Thiosulfate + Thioredoxin + H+ <=> L-Homocysteine + Sulfite + Thioredoxin disulfide + Acetate (R02026). Catalysed by cystathionine gamma-synthase: PABY_20700.
O-Acetyl-L-homoserine => L-Cystathionine. O-Acetyl-L-homoserine + L-Cysteine <=> L-Cystathionine + Acetate (R03217, EC 2.5.1.48). Catalysed by cystathionine gamma-synthase: PABY_20700.
O-Succinyl-L-homoserine => 2-Oxobutanoate. O-Succinyl-L-homoserine + H2O <=> 2-Oxobutanoate + Succinate + Ammonia (R00999, EC 2.5.1.48). Catalysed by cystathionine gamma-synthase: PABY_20700.
O-Succinyl-L-homoserine => L-Homocysteine. O-Succinyl-L-homoserine + Hydrogen sulfide <=> L-Homocysteine + Succinate (R01288, EC 2.5.1.48). Catalysed by cystathionine gamma-synthase: PABY_20700.
3-Sulfino-L-alanine => 3-Sulfinylpyruvate. 3-Sulfino-L-alanine + 2-Oxoglutarate <=> 3-Sulfinylpyruvate + L-Glutamate (R02619, EC 2.6.1.1). Catalysed by aspartate aminotransferase: PABY_07280.
L-Cysteine <=> Mercaptopyruvate. L-Cysteine + 2-Oxoglutarate <=> Mercaptopyruvate + Glutamate (R00896, EC 2.6.1.1). Catalysed by aspartate aminotransferase: PABY_07280.
L-Cysteate <=> 3-Sulfopyruvate. L-Cysteate + 2-Oxoglutarate <=> 3-Sulfopyruvate + L-Glutamate (R02433, EC 2.6.1.1). Catalysed by aspartate aminotransferase: PABY_07280.
3-Phosphonooxypyruvate <=> 3-Phospho-D-glycerate. 3-Phospho-D-glycerate + NAD+ <=> 3-Phosphonooxypyruvate + NADH + H+ (R01513, EC 1.1.1.95). Catalysed by D-3-phosphoglycerate dehydrogenase / 2-oxoglutarate reductase: PABY_15400.
O-Phospho-L-serine => L-Cysteine. O-Phospho-L-serine + Hydrogen sulfide <=> L-Cysteine + Orthophosphate (R07274, EC 2.5.1.47, 2.5.1.65). Catalysed by cysteine synthase: cysK; cysteine synthase / O-phosphoserine sulfhydrylase / cystathionine beta-synthase: PABY_05110.

[Modules complete in this genome]
Methionine degradation (M00035)
